L-leucine biosynthesis in Candidatus Protofrankia datiscae

Class: Amino-acid biosynthesis. Proteins placed by automatic annotation (unreviewed entries).

Sub-pathway: L-leucine from 3-methyl-2-oxobutanoate
Step 1 of 4: 2-isopropylmalate synthase (EC 2.3.3.13). Genes: leuA (FsymDg_3757, F8B512)
  3-methyl-2-oxobutanoate + acetyl-CoA + H2O = (2S)-2-isopropylmalate + CoA + H(+) [RHEA:21524]
Step 2 of 4: 3-isopropylmalate dehydratase (EC 4.2.1.33). Genes: leuD (FsymDg_3706, F8B473), leuC (FsymDg_3707, F8B474)
  (2R,3S)-3-isopropylmalate = (2S)-2-isopropylmalate [RHEA:32287]
Step 3 of 4: 3-isopropylmalate dehydrogenase (EC 1.1.1.85). Genes: leuB (FsymDg_3754, F8B509)
  (2R,3S)-3-isopropylmalate + NAD(+) = 4-methyl-2-oxopentanoate + CO2 + NADH [RHEA:32271]
Step 4 of 4: branched-chain-amino-acid transaminase (EC 2.6.1.42). Genes: ilvE (FsymDg_3753, F8B508)
  L-leucine + 2-oxoglutarate = 4-methyl-2-oxopentanoate + L-glutamate [RHEA:18321]
  L-valine + 2-oxoglutarate = 3-methyl-2-oxobutanoate + L-glutamate [RHEA:24813]
  L-isoleucine + 2-oxoglutarate = (S)-3-methyl-2-oxopentanoate + L-glutamate [RHEA:24801]
